A KEGG organism pathway
Organism: Avibacterium paragallinarum (Prokaryotes > Bacteria > other Gammaproteobacteria > Avibacterium)
Projected from a reference pathway through KEGG orthologs, so not all of it need apply to this organism.

## Reactions
  UDP-N-acetyl-D-glucosamine + di-trans,poly-cis-Undecaprenyl phosphate => N-Acetyl-alpha-D-glucosaminyl-diphospho-ditrans,octacis-undecaprenol. UDP-N-acetyl-D-glucosamine + di-trans,poly-cis-Undecaprenyl phosphate <=> N-Acetyl-alpha-D-glucosaminyl-diphospho-ditrans,octacis-undecaprenol + UMP (R12859, EC 2.7.8.33). Catalysed by UDP-GlcNAc:undecaprenyl-phosphate/decaprenyl-phosphate GlcNAc-1-phosphate transferase: wecA (EIA51_04060).

This pathway is Teichoic acid biosynthesis - Avibacterium paragallinarum.
KEGG pathway apag00552
Class: Metabolism > Glycan biosynthesis and metabolism

Teichoic acids (TAs) are a class of cell surface glycopolymers found in the cell wall of Gram-positive bacteria. They are anionic polymers consisting of glycerol phosphate (GroP) or ribitol phosphate (RboP) repeat units linked by phosphodiester bonds. There are two types of teichoic acids: wall teichoic acid (WTA), which is attached to peptidoglycan by a disaccharide linkage unit, and lipoteichoic acid (LTA), which is attached to the plasma membrane by the Glc-DAG anchor. The repat units of both WTA and LTA may further be modified by glycosyl residues and/or D-alanine esters, generating structural variations.
